L-phenylalanine degradation in Onchocerca volvulus

Class: Amino-acid degradation. Proteins placed by automatic annotation (unreviewed entries).

Sub-pathway: acetoacetate and fumarate from L-phenylalanine
Step 2 of 6: tyrosine transaminase (EC 2.6.1.5); aromatic-amino-acid transaminase (EC 2.6.1.57). Genes: WBGene00240609 (A0A2K6W092)
  L-tyrosine + 2-oxoglutarate = 3-(4-hydroxyphenyl)pyruvate + L-glutamate [RHEA:15093]
